Heparan sulfate biosynthesis in Parambassis ranga

Class: Glycan metabolism. Proteins placed by automatic annotation (unreviewed entries).

Member: [heparan sulfate]-glucosamine N-sulfotransferase (EC 2.8.2.8). Genes: ndst1b (A0A6P7J5X0)
  alpha-D-glucosaminyl-[heparan sulfate](n) + 3'-phosphoadenylyl sulfate = N-sulfo-alpha-D-glucosaminyl-[heparan sulfate](n) + adenosine 3',5'-bisphosphate + 2 H(+) [RHEA:21980]
Member: protein xylosyltransferase (EC 2.4.2.26). Genes: xylt1 (A0A6P7I3K0), xylt2 (A0A6P7IUN1), LOC114440174 (A0A6P7IXG9)
  L-seryl-[protein] + UDP-alpha-D-xylose = 3-O-(beta-D-xylosyl)-L-seryl-[protein] + UDP + H(+) [RHEA:50192]
Other members. Genes: ndst3 (A0A6P7J433), LOC114447066 (A0A6P7JPU7)
